Ascorbate and aldarate metabolism in Bifidobacterium breve ACS 071 V Sch8b
Subsystem of AGORA2 Bifidobacterium breve ACS 071 V Sch8b, a genome-scale metabolic model of Bifidobacterium breve ACS 071 V Sch8b, version 2.01. It holds 3 reactions and 4 genes.

reaction | equation | compartment | EC | gene rule | PMID
2,5-diketo-D-gluconate reductase | 2,5-diketo-D-gluconate + H+ + NADPH → 2-Dehydro-L-gulonate + NADP+ | cytosol | 1.1.1.346 | WP_014483495.1 | -
galactarate dehydratase | D-Galactarate → 5-Dehydro-4-deoxy-D-glucarate + H2O | cytosol | 4.2.1.42 | HMPREF9228_RS09095 or WP_003829651.1 | -
L-Gulono-1,4-lactone lactonohydrolase | L-gulono-1,4-lactone + H2O ⇌ L-gulonate + H+ | cytosol | - | WP_014483908.1 | -

Genes: WP_014483495.1, HMPREF9228_RS09095, WP_003829651.1, WP_014483908.1